Path2Models BMID000000140986: Biosynthesis of ansamycins
Organism: Caulobacter sp. (strain K31)
1 reaction and 1 gene.
The model assigns no subsystems; reactions are grouped by the KEGG pathway of their KEGG reaction, so a group may be only a fragment of its pathway. Arrows are two-way because the pipeline did not curate directions.

- sedoheptulose 7-phosphate(2-) + 1-deoxy-1-imino-D-erythrose 4-phosphate <=> 3-amino-3-deoxy-D-fructose 6-phosphate + D-ribose 5-phosphate in the intracellular. sedoheptulose-7-phosphate:D-glyceraldehyde-3-phosphate glycolaldehydetransferase (EC 2.2.1.-, 2.2.1.1), encoded by Caul_4915.